MapMan bin: RNA biosynthesis > RNA polymerase II-dependent transcription > transcription initiation > TFIIe basal transcription factor heterodimer > subunit beta
Species: Vaccinium macrocarpon
Database: MapMan bin assignment (PLAZA 5.0)
Identifier: 15.3.3.3.2
Parent bin: RNA biosynthesis > RNA polymerase II-dependent transcription > transcription initiation > TFIIe basal transcription factor heterodimer

Genes assigned to this bin (2):
- vmacro13943
- vmacro08033
